# Protein homeostasis > proteolysis > serine-type peptidase activities > mitochondrion Clp-type protease complex > unfoldase component ClpX

Organism: Beta vulgaris subsp. vulgaris
Source: MapMan bin assignment (MapMan store resource 534)

Genes assigned to this bin (3):
- bv1_009870_kdtn
- bv3_051910_kfyo
- bv6_145820_eqaf

Identifier: 19.4.2.8.2
Parent bin: Protein homeostasis > proteolysis > serine-type peptidase activities > mitochondrion Clp-type protease complex
